CTP biosynthesis via salvage pathway in Flavobacterium restrictum

Class: Pyrimidine metabolism. Proteins placed by automatic annotation (unreviewed entries).

Sub-pathway: CTP from cytidine
Step 1 of 3: uridine/cytidine kinase (EC 2.7.1.48). Genes: FNW21_13930 (A0A553DTZ8)
  uridine + ATP = UMP + ADP + H(+) [RHEA:16825]
  cytidine + ATP = CMP + ADP + H(+) [RHEA:24674]
